# Aminoacyl-tRNA biosynthesis - Haliangium ochraceum
KEGG pathway hoh00970
Organism: Haliangium ochraceum (Prokaryotes > Bacteria > Myxococcota > Haliangium)
The steps and any description are KEGG's general ones. This genome's genes are matched to them by orthology.
Class: Genetic Information Processing > Translation

Reactions:
L-Tyrosine => L-Tyrosyl-tRNA(Tyr). ATP + L-Tyrosine + tRNA(Tyr) <=> AMP + Diphosphate + L-Tyrosyl-tRNA(Tyr) (R02918, EC 6.1.1.1). Catalysed by tyrosyl-tRNA synthetase: Hoch_0113.
L-Alanine => L-Alanyl-tRNA. ATP + L-Alanine + tRNA(Ala) <=> AMP + Diphosphate + L-Alanyl-tRNA (R03038, EC 6.1.1.7). Catalysed by alanyl-tRNA synthetase: Hoch_1946.
L-Arginine => L-Arginyl-tRNA(Arg). ATP + L-Arginine + tRNA(Arg) <=> AMP + Diphosphate + L-Arginyl-tRNA(Arg) (R03646, EC 6.1.1.19). Catalysed by arginyl-tRNA synthetase: Hoch_3474.
L-Asparagine => L-Asparaginyl-tRNA(Asn). ATP + L-Asparagine + tRNA(Asn) <=> AMP + Diphosphate + L-Asparaginyl-tRNA(Asn) (R03648, EC 6.1.1.22). Catalysed by asparaginyl-tRNA synthetase: Hoch_4810.
L-Asparaginyl-tRNA(Asn) => L-Aspartyl-tRNA(Asn). L-Asparaginyl-tRNA(Asn) + L-Glutamate + Orthophosphate + ADP <=> L-Aspartyl-tRNA(Asn) + L-Glutamine + ATP + H2O (R04212, EC 6.3.5.6). Catalysed by aspartyl-tRNA(Asn)/glutamyl-tRNA(Gln) amidotransferase subunit A: Hoch_6767; aspartyl-tRNA(Asn)/glutamyl-tRNA(Gln) amidotransferase subunit B: Hoch_6766; aspartyl-tRNA(Asn)/glutamyl-tRNA(Gln) amidotransferase subunit C: Hoch_6768.
L-Cysteine => L-Cysteinyl-tRNA(Cys). ATP + L-Cysteine + tRNA(Cys) <=> AMP + Diphosphate + L-Cysteinyl-tRNA(Cys) (R03650, EC 6.1.1.16). Catalysed by cysteinyl-tRNA synthetase: Hoch_6809.
L-Glutamine => Glutaminyl-tRNA. ATP + L-Glutamine + tRNA(Gln) <=> AMP + Diphosphate + Glutaminyl-tRNA (R03652, EC 6.1.1.18). Catalysed by glutaminyl-tRNA synthetase: Hoch_6655.
Glutaminyl-tRNA => L-Glutamyl-tRNA(Gln). Glutaminyl-tRNA + L-Glutamate + Orthophosphate + ADP <=> L-Glutamyl-tRNA(Gln) + L-Glutamine + ATP + H2O (R03905, EC 6.3.5.7). Catalysed by aspartyl-tRNA(Asn)/glutamyl-tRNA(Gln) amidotransferase subunit A: Hoch_6767; aspartyl-tRNA(Asn)/glutamyl-tRNA(Gln) amidotransferase subunit B: Hoch_6766; aspartyl-tRNA(Asn)/glutamyl-tRNA(Gln) amidotransferase subunit C: Hoch_6768.
Glycine => Glycyl-tRNA(Gly). ATP + Glycine + tRNA(Gly) <=> AMP + Diphosphate + Glycyl-tRNA(Gly) (R03654, EC 6.1.1.14). Catalysed by glycyl-tRNA synthetase alpha chain: Hoch_3371; glycyl-tRNA synthetase beta chain: Hoch_3372.
L-Histidine => L-Histidyl-tRNA(His). ATP + L-Histidine + tRNA(His) <=> AMP + Diphosphate + L-Histidyl-tRNA(His) (R03655, EC 6.1.1.21). Catalysed by histidyl-tRNA synthetase: Hoch_5012.
L-Isoleucine => L-Isoleucyl-tRNA(Ile). ATP + L-Isoleucine + tRNA(Ile) <=> AMP + Diphosphate + L-Isoleucyl-tRNA(Ile) (R03656, EC 6.1.1.5). Catalysed by isoleucyl-tRNA synthetase: Hoch_5889.
L-Leucine => L-Leucyl-tRNA. ATP + L-Leucine + tRNA(Leu) <=> AMP + Diphosphate + L-Leucyl-tRNA (R03657, EC 6.1.1.4). Catalysed by leucyl-tRNA synthetase: Hoch_6458.
L-Lysine => L-Lysyl-tRNA. ATP + L-Lysine + tRNA(Lys) <=> AMP + Diphosphate + L-Lysyl-tRNA (R03658, EC 6.1.1.6). Catalysed by lysyl-tRNA synthetase, class II: Hoch_3975.
L-Methionine => L-Methionyl-tRNA. ATP + L-Methionine + tRNA(Met) <=> AMP + Diphosphate + L-Methionyl-tRNA (R03659, EC 6.1.1.10). Catalysed by methionyl-tRNA synthetase: Hoch_1838.
L-Methionyl-tRNA + 10-Formyltetrahydrofolate <=> Tetrahydrofolate + N-Formylmethionyl-tRNA (R03940, EC 2.1.2.9). Catalysed by methionyl-tRNA formyltransferase: Hoch_2582.
L-Phenylalanine => L-Phenylalanyl-tRNA(Phe). ATP + L-Phenylalanine + tRNA(Phe) <=> AMP + Diphosphate + L-Phenylalanyl-tRNA(Phe) (R03660, EC 6.1.1.20). Catalysed by phenylalanyl-tRNA synthetase alpha chain: Hoch_3744; phenylalanyl-tRNA synthetase beta chain: Hoch_3743.
L-Proline => L-Prolyl-tRNA(Pro). ATP + L-Proline + tRNA(Pro) <=> AMP + Diphosphate + L-Prolyl-tRNA(Pro) (R03661, EC 6.1.1.15). Catalysed by prolyl-tRNA synthetase: Hoch_3862.
L-Serine => L-Seryl-tRNA(Ser). ATP + L-Serine + tRNA(Ser) <=> AMP + Diphosphate + L-Seryl-tRNA(Ser) (R03662, EC 6.1.1.11). Catalysed by seryl-tRNA synthetase: Hoch_3636.
L-Threonine => L-Threonyl-tRNA(Thr). ATP + L-Threonine + tRNA(Thr) <=> AMP + Diphosphate + L-Threonyl-tRNA(Thr) (R03663, EC 6.1.1.3). Catalysed by threonyl-tRNA synthetase: Hoch_4760.
L-Tryptophan => L-Tryptophanyl-tRNA(Trp). ATP + L-Tryptophan + tRNA(Trp) <=> AMP + Diphosphate + L-Tryptophanyl-tRNA(Trp) (R03664, EC 6.1.1.2). Catalysed by tryptophanyl-tRNA synthetase: Hoch_0142.
L-Valine => L-Valyl-tRNA(Val). ATP + L-Valine + tRNA(Val) <=> AMP + Diphosphate + L-Valyl-tRNA(Val) (R03665, EC 6.1.1.9). Catalysed by valyl-tRNA synthetase: Hoch_3189.
L-Aspartate => L-Aspartyl-tRNA(Asp). tRNA(Asp) + L-Aspartate + ATP <=> L-Aspartyl-tRNA(Asp) + Diphosphate + AMP (R05577, EC 6.1.1.12). Catalysed by aspartyl-tRNA synthetase: Hoch_3186.
L-Glutamate => L-Glutamyl-tRNA(Glu). tRNA(Glu) + L-Glutamate + ATP <=> L-Glutamyl-tRNA(Glu) + Diphosphate + AMP (R05578, EC 6.1.1.17). Catalysed by glutamyl-tRNA synthetase: Hoch_4662.
L-Serine => L-Seryl-tRNA(Sec). ATP + L-Serine + tRNA(Sec) <=> AMP + Diphosphate + L-Seryl-tRNA(Sec) (R08218, EC 6.1.1.11). Catalysed by seryl-tRNA synthetase: Hoch_3636.
L-Seryl-tRNA(Sec) => L-Selenocysteinyl-tRNA(Sec). L-Seryl-tRNA(Sec) + Selenophosphoric acid <=> L-Selenocysteinyl-tRNA(Sec) + Orthophosphate (R08219, EC 2.9.1.1). Catalysed by L-seryl-tRNA(Ser) seleniumtransferase: Hoch_2208.

Other genes on the map:
Hoch_R0003: tRNA-Ala [K14218]
Hoch_R0010: tRNA-Ala [K14218]
Hoch_R0049: tRNA-Ala [K14218]
Hoch_R0001: tRNA-Arg [K14219]
Hoch_R0012: tRNA-Arg [K14219]
Hoch_R0022: tRNA-Arg [K14219]
Hoch_R0048: tRNA-Arg [K14219]
Hoch_R0053: tRNA-Arg [K14219]
Hoch_R0019: tRNA-Asn [K14220]
Hoch_R0041: tRNA-Asp [K14221]
Hoch_R0020: tRNA-Cys [K14222]
Hoch_R0009: tRNA-Gln [K14223]
Hoch_R0025: tRNA-Gln [K14223]
Hoch_R0007: tRNA-Glu [K14224]
Hoch_R0026: tRNA-Glu [K14224]
Hoch_R0030: tRNA-Gly [K14225]
Hoch_R0035: tRNA-Gly [K14225]
Hoch_R0046: tRNA-Gly [K14225]
Hoch_R0042: tRNA-His [K14226]
Hoch_R0014: tRNA-Ile [K14227]
Hoch_R0021: tRNA-Leu [K14228]
Hoch_R0027: tRNA-Leu [K14228]
Hoch_R0038: tRNA-Leu [K14228]
Hoch_R0039: tRNA-Leu [K14228]
Hoch_R0044: tRNA-Leu [K14228]
Hoch_R0006: tRNA-Lys [K14229]
Hoch_R0047: tRNA-Lys [K14229]
Hoch_R0008: tRNA-Met [K14230]
Hoch_R0018: tRNA-Met [K14230]
Hoch_R0034: tRNA-Met [K14230]
Hoch_R0037: tRNA-Phe [K14231]
Hoch_R0011: tRNA-Pro [K14232]
Hoch_R0023: tRNA-Pro [K14232]
Hoch_R0043: tRNA-Pro [K14232]
Hoch_R0051: tRNA-Ser [K14233]
Hoch_R0052: tRNA-Ser [K14233]
Hoch_R0054: tRNA-Ser [K14233]
Hoch_R0055: tRNA-Ser [K14233]
Hoch_R0029: tRNA-Thr [K14234]
Hoch_R0032: tRNA-Thr [K14234]
Hoch_R0033: tRNA-Thr [K14234]
Hoch_R0028: tRNA-Trp [K14235]
Hoch_R0031: tRNA-Tyr [K14236]
Hoch_R0024: tRNA-Val [K14237]
Hoch_R0040: tRNA-Val [K14237]
Hoch_R0045: tRNA-Val [K14237]
